A KEGG organism pathway
Organism: Magallana angulata (Portugese oyster) (Eukaryotes > Animals > other Protostomes > Mollusks)
Genes are placed on KEGG's reference pathway by orthology. The organism may not use every step.

Interactions and regulation (reference wiring, genes placed by orthology)
128162997 [MIOS] group (128162997 [MIOS], 128187798 [SEH1], 128180679 [WDR24], 128188107 [WDR59], 128159499 [SEC13]) inhibits 128188072 [DEPDC5]/128188744 [NPRL2].
128188072 [DEPDC5]/128188744 [NPRL2] inhibits 128179692 [RRAGA_B].
128179692 [RRAGA_B] binds 128180250 [RRAGC_D].
AMP activates 128165229 [PRKAA].
128165229 [PRKAA] activates the complex of 128165724 [TSC2] + 128166567 [TBC1D7] by phosphorylation.
128165229 [PRKAA] inhibits 128188377 [MTOR] by phosphorylation.
The complex of 128165724 [TSC2] + 128166567 [TBC1D7] inhibits 128177136 [RHEB].
128177136 [RHEB] activates 128188377 [MTOR].
128188377 [MTOR] binds 128166995 [MLST8], 128182889 [TELO2], 128166726 [RAPTOR] and 128188138 [TTI1].
128188377 [MTOR] activates 128190740 [CLIP1], 128181884 [LPIN] and 128187920 [RPS6KB] by phosphorylation.
128188377 [MTOR] inhibits 128188111 [ULK2] and 128167744 [EIF4EBP1] by phosphorylation.
128182889 [TELO2] binds 128188138 [TTI1].
128167744 [EIF4EBP1] inhibits 128166564 [EIF4E]/128182029 [EIF4E].
128187920 [RPS6KB] activates 128178046 [RP-S6e] by phosphorylation.
The complex of 128166179 [STK11] + 128158329 [STRADA] + 128180731 [CAB39] activates 128165229 [PRKAA] by phosphorylation.
128167417 [SLC38A9] activates 128155146 [LAMTOR1] group (128155146 [LAMTOR1], 128165908 [LAMTOR2], 128165556 [LAMTOR3], 128180464 [LAMTOR4], 128161773 [LAMTOR5]).
128155146 [LAMTOR1] group activates the complex of 128179692 [RRAGA_B] + 128180250 [RRAGC_D].
The complex of 128179692 [RRAGA_B] + 128180250 [RRAGC_D] activates 128188377 [MTOR].
128192273 [ATPeV1A] group (128192273 [ATPeV1A], 128181662 [ATPeV1B], 128182154 [ATPeV1C], 128177311 [ATPeV1D], 128183382 [ATPeV1E], 128190796 [ATPeV1F], 128192424 [ATPeV1G], 128172396 [ATPeV1H]) activates 128155146 [LAMTOR1] group.
128166928 [FLCN] activates the complex of 128179692 [RRAGA_B] + 128180250 [RRAGC_D].
128165279 [SKP2] inhibits 128179692 [RRAGA_B] by ubiquitination.
128156628 [WNT1] group (128156628 [WNT1], 128158909 [WNT2], 128178349 [WNT4], 128190421 [WNT4], 128159655 [WNT5], 128155704 [WNT6], 128160181 [WNT7], 128164838 [WNT8], 128157085 [WNT9], 128156049 [WNT10], 128181699 [WNT11], 128161620 [WNT16]) activates the complex of 128155200 [FZD1_7] group (128155200 [FZD1_7], 128156056 [FZD1_7], 128184437 [FZD4], 128192905 [FZD5_8], 128184656 [FZD9_10]) + 128167769 [LRP5_6].
The complex of 128155200 [FZD1_7] group + 128167769 [LRP5_6] activates 128186829 [DVL].
128186829 [DVL] inhibits 128192050 [GSK3B].
128192050 [GSK3B] activates the complex of 128165724 [TSC2] + 128166567 [TBC1D7] by phosphorylation.
128155200 [FZD1_7] group binds 128167769 [LRP5_6].
128166181 [DEPTOR] inhibits 128188377 [MTOR].
128165226 [PTEN] inhibits Phosphatidylinositol-3,4,5-trisphosphate by phosphorylation.
Phosphatidylinositol-3,4,5-trisphosphate activates 128166562 [PDPK1].
128166562 [PDPK1] activates 128178921 [AKT] by phosphorylation.
128178921 [AKT] activates 128165598 [IKBKA]/128165600 [IKBKA].
128178921 [AKT] inhibits the complex of 128165724 [TSC2] + 128166567 [TBC1D7] by phosphorylation.
128165598 [IKBKA]/128165600 [IKBKA] activates 128188377 [MTOR] by phosphorylation.
128188377 [MTOR] binds 128166974 [RICTOR].
128188377 [MTOR] activates 128187040 [RHOA] group (128187040 [RHOA], 128187041 [RHOA], 128187045 [RHOA], 128159506 [RHOA], 128159507 [RHOA], 128159521 [RHOA], 128159522 [RHOA]) and 128164592 [PRKCA] by phosphorylation.
128166974 [RICTOR] binds 128155685 [MAPKAP1] and 128184587 [PRR5].
128184248 [INS] activates 128177663 [INSR].
128177663 [INSR] activates 128166290 [GRB2].
128166290 [GRB2] activates 128175075 [SOS].
128175075 [SOS] activates 128188515 [KRAS].
128188515 [KRAS] activates 128159074 [BRAF].
128159074 [BRAF] activates 128175496 [MAP2K1] by phosphorylation.
128175496 [MAP2K1] activates 128188086 [ERK] by phosphorylation.
128188086 [ERK] activates 128183363 [RPS6KA] by phosphorylation.
128188086 [ERK] inhibits the complex of 128165724 [TSC2] + 128166567 [TBC1D7] by phosphorylation.
128183363 [RPS6KA] inhibits the complex of 128165724 [TSC2] + 128166567 [TBC1D7] by phosphorylation.
128188289 [PIK3CA_B_D]/128188793 [PIK3CA_B_D]/128165077 [PIK3R1_2_3] activates Phosphatidylinositol-3,4,5-trisphosphate.
128188289 [PIK3CA_B_D]/128188793 [PIK3CA_B_D]/128165077 [PIK3R1_2_3] activates 128188377 [MTOR] by phosphorylation.

Genes
128189662: large neutral amino acids transporter small subunit 2-like [K13780]
128155595: large neutral amino acids transporter small subunit 1-like isoform X1 [K13780]
128157284: large neutral amino acids transporter small subunit 1-like [K13780]
128188817: Y+L amino acid transporter 2-like [K13780]
128167417: sodium-coupled neutral amino acid transporter 9-like [K14995]
128192273: V-type proton ATPase catalytic subunit A isoform X1 [K02145; EC 7.1.2.2]
128181662: V-type proton ATPase subunit B [K02147]
128182154: V-type proton ATPase subunit C 1-like [K02148]
128177311: V-type proton ATPase subunit D-like [K02149]
128183382: V-type proton ATPase subunit E-like [K02150]
128190796: V-type proton ATPase subunit F-like [K02151]
128192424: V-type proton ATPase subunit G-like [K02152]
128172396: V-type proton ATPase subunit H-like isoform X1 [K02144]
128155146: ragulator complex protein LAMTOR1-like [K20397]
128165908: ragulator complex protein LAMTOR2-like [K20398]
128165556: ragulator complex protein LAMTOR3-A-like [K04370]
128180464: ragulator complex protein LAMTOR4 homolog [K20399]
128161773: ragulator complex protein LAMTOR5 homolog [K16344]
128166928: folliculin-like [K09594]
128179692: ras-related GTP-binding protein A [K16185]
128180250: ras-related GTP-binding protein C-like isoform X1 [K16186]
128162997: GATOR complex protein MIOS-A-like [K20407]
128187798: nucleoporin SEH1-like [K14299]
128180679: GATOR complex protein WDR24-like [K20408]
128188107: GATOR complex protein WDR59-like isoform X1 [K20409]
128159499: protein SEC13 homolog [K14004]
128188072: GATOR complex protein DEPDC5-like isoform X1 [K20404]
128188744: GATOR complex protein NPRL2-like [K20405]
128165279: S-phase kinase-associated protein 2-like [K03875]
128166726: regulatory-associated protein of mTOR-like isoform X1 [K07204]
128188377: serine/threonine-protein kinase mTOR-like [K07203; EC 2.7.11.1]
128166181: DEP domain-containing mTOR-interacting protein-like [K20402]
128166995: target of rapamycin complex subunit lst8-like [K08266]
128182889: telomere length regulation protein TEL2 homolog isoform X1 [K11137]
128188138: TELO2-interacting protein 1 homolog [K20403]
128190740: CAP-Gly domain-containing linker protein 1-like isoform X1 [K10421]
128181884: phosphatidate phosphatase LPIN2-like [K15728; EC 3.1.3.4]
128188111: serine/threonine-protein kinase ULK2-like isoform X1 [K08269; EC 2.7.11.1]
128167744: eukaryotic translation initiation factor 4E-binding protein 1-like [K07205]
128166564: eukaryotic translation initiation factor 4E-like [K03259]
128182029: eukaryotic translation initiation factor 4E type 2-like isoform X1 [K03259]
128187920: ribosomal protein S6 kinase beta-1-like [K04688; EC 2.7.11.1]
128178046: 40S ribosomal protein S6-like [K02991]
128158329: STE20-related kinase adapter protein alpha-like isoform X1 [K08271]
128166179: serine/threonine-protein kinase STK11-like [K07298; EC 2.7.11.1]
128180731: protein Mo25-like [K08272]
128165229: 5'-AMP-activated protein kinase catalytic subunit alpha-2-like isoform X1 [K07198; EC 2.7.11.31]
128165724: tuberin-like isoform X1 [K07207]
128166567: TBC1 domain family member 7-like [K20396]
128177136: GTP-binding protein Rheb-like [K07208]
128156628: protein Wnt-1-like isoform X1 [K03209]
128158909: protein Wnt-2b-A-like isoform X1 [K00182]
128178349: protein Wnt-4-like [K00408]
128190421: protein Wnt-4-like [K00408]
128159655: protein Wnt-5b-like [K00444]
128155704: protein Wnt-6-like [K00445]
128160181: protein Wnt-7b-like isoform X1 [K00572]
128164838: protein Wnt-8b-like [K00714]
128157085: protein Wnt-9a-like [K01064]
128156049: protein Wnt-10a-like isoform X1 [K01357]
128181699: protein Wnt-11b-2-like [K01384]
128161620: protein Wnt-16-like [K01558]
128155200: frizzled-7-A-like [K02432]
128156056: frizzled-1-like isoform X1 [K02432]
128184437: frizzled-4-like [K02354]
128192905: frizzled-5-like [K02375]
128184656: frizzled-9-like [K02842]
128167769: low-density lipoprotein receptor-related protein 6-like isoform X1 [K03068]
128186829: segment polarity protein dishevelled homolog DVL-3-like isoform X1 [K02353]
128192050: glycogen synthase kinase-3 beta-like [K03083; EC 2.7.11.26]
128184248: con-Ins Im2-like [K04526]
128177663: insulin-like peptide receptor isoform X1 [K04527; EC 2.7.10.1]
128166290: growth factor receptor-bound protein 2-like isoform X1 [K04364]
128175075: son of sevenless homolog 2-like [K03099]
128188515: GTPase HRas [K07827]
128159074: serine/threonine-protein kinase B-raf-like isoform X1 [K04365; EC 2.7.11.1]
128175496: dual specificity mitogen-activated protein kinase kinase 1-like isoform X1 [K04368; EC 2.7.12.2]
128188086: mitogen-activated protein kinase 1-like [K04371; EC 2.7.11.24]
128183363: ribosomal protein S6 kinase alpha-3-like [K04373; EC 2.7.11.1]
128165077: phosphatidylinositol 3-kinase regulatory subunit alpha-like isoform X1 [K02649]
128188289: phosphatidylinositol 4,5-bisphosphate 3-kinase catalytic subunit delta isoform-like [K00922; EC 2.7.1.153]
128188793: phosphatidylinositol 4,5-bisphosphate 3-kinase catalytic subunit alpha isoform-like isoform X1 [K00922; EC 2.7.1.153]
128165226: phosphatidylinositol 3,4,5-trisphosphate 3-phosphatase and dual-specificity protein phosphatase PTEN-like [K01110; EC 3.1.3.16, 3.1.3.48, 3.1.3.67]
128166562: 3-phosphoinositide-dependent protein kinase 1-like [K06276; EC 2.7.11.1]
128178921: RAC-alpha serine/threonine-protein kinase-like isoform X1 [K04456; EC 2.7.11.1]
128165598: inhibitor of nuclear factor kappa-B kinase subunit alpha-like isoform X1 [K04467; EC 2.7.11.10]
128165600: inhibitor of nuclear factor kappa-B kinase subunit alpha-like [K04467; EC 2.7.11.10]
128155685: target of rapamycin complex 2 subunit MAPKAP1-like [K20410]
128166974: rapamycin-insensitive companion of mTOR-like [K08267]
128184587: proline-rich protein 5-like isoform X1 [K20411]
128187040: ras-like GTP-binding protein Rho1 [K04513]
128187041: ras-like GTP-binding protein Rho1 [K04513]
128187045: LOW QUALITY PROTEIN: ras-like GTP-binding protein rhoA [K04513]
128159506: ras-like GTP-binding protein Rho1 isoform X1 [K04513]
128159507: ras-like GTP-binding protein Rho1 [K04513]
128159521: ras-like GTP-binding protein RHO [K04513]
128159522: ras-like GTP-binding protein Rho1 [K04513]
128164592: calcium-dependent protein kinase C-like isoform X1 [K02677; EC 2.7.11.13]

The pathway described above: mTOR signaling pathway - Magallana angulata (Portugese oyster)
KEGG pathway canu04150
Class: Environmental Information Processing > Signal transduction
